MapMan bin: Enzyme classification > EC_6 ligases
Species: Zoysia japonica ssp. nagirizaki
Database: MapMan bin assignment (PLAZA 5.0)
Identifier: 50.6
Parent bin: Enzyme classification
Child terms with annotated genes: Enzyme classification > EC_6 ligases > EC_6.1 ligase forming carbon-oxygen bond (5); Enzyme classification > EC_6 ligases > EC_6.2 ligase forming carbon-sulfur bond (3); Enzyme classification > EC_6 ligases > EC_6.3 ligase forming carbon-nitrogen bond (4); Enzyme classification > EC_6 ligases > EC_6.4 ligase forming carbon-carbon bond (1); Enzyme classification > EC_6 ligases > EC_6.5 ligase forming phosphoric ester bond (1); Enzyme classification > EC_6 ligases > EC_6.6 ligase forming nitrogen-metal bond (2)

Enzyme classification > EC_6 ligases > EC_6.1 ligase forming carbon-oxygen bond (5):
Zjn_sc00012.1.g09590.1.sm.mk, Zjn_sc00022.1.g03000.1.am.mkhc, Zjn_sc00069.1.g00560.1.sm.mkhc, Zjn_sc00165.1.g00240.1.sm.mkhc, Zjn_sc00148.1.g00510.1.am.mkhc

Enzyme classification > EC_6 ligases > EC_6.2 ligase forming carbon-sulfur bond (3):
Zjn_sc00011.1.g00110.1.am.mkhc Zjn_sc00067.1.g03470.1.sm.mkhc Zjn_sc00069.1.g00030.1.sm.mkhc

Enzyme classification > EC_6 ligases > EC_6.3 ligase forming carbon-nitrogen bond (4):
Zjn_sc00003.1.g07820.1.sm.mkhc Zjn_sc00013.1.g02100.1.sm.mkhc Zjn_sc00017.1.g02500.1.am.mk Zjn_sc00063.1.g00950.1.sm.mkhc

Enzyme classification > EC_6 ligases > EC_6.4 ligase forming carbon-carbon bond (1):
Zjn_sc00088.1.g01730.1.sm.mkhc

Enzyme classification > EC_6 ligases > EC_6.5 ligase forming phosphoric ester bond (1):
- Zjn_sc00017.1.g06380.1.am.mkhc

Enzyme classification > EC_6 ligases > EC_6.6 ligase forming nitrogen-metal bond (2):
- Zjn_sc00097.1.g01050.1.am.mk
- Zjn_sc00028.1.g01550.1.am.mkhc
